# Inositol phosphate metabolism - Capnocytophaga canimorsus
KEGG pathway ccm00562
Organism: Capnocytophaga canimorsus (Prokaryotes > Bacteria > Bacteroidota > Capnocytophaga)
The steps and any description are KEGG's general ones. This genome's genes are matched to them by orthology.
Class: Metabolism > Carbohydrate metabolism

[Reactions]
  Glycerone phosphate => D-Glyceraldehyde 3-phosphate. D-Glyceraldehyde 3-phosphate <=> Glycerone phosphate (R01015, EC 5.3.1.1). Catalysed by triosephosphate isomerase (TIM): Ccan_20660.
  Phytic acid => D-myo-Inositol 1,2,4,5,6-pentakisphosphate. Phytic acid + H2O <=> D-myo-Inositol 1,2,4,5,6-pentakisphosphate + Orthophosphate (R03371, EC 3.1.3.8). Catalysed by 3-phytase: Ccan_23510.
